Organism: Mus musculus (translated from human by orthology)

Regulation collected from pathway and interaction resources:
- Ar (Androgen receptor) regulates transcription of [this gene product] [HTRIdb; PMID 20610535]

Target: Dusp28
Identifier: Q8BTR5
Protein name: Dual specificity phosphatase 28